MapMan bin: Redox homeostasis > ascorbate-based redox regulation > ascorbate metabolism
Species: Lonicera japonica
Database: MapMan bin assignment (PLAZA 5.0)
Identifier: 10.5.6
Parent bin: Redox homeostasis > ascorbate-based redox regulation
Child terms with annotated genes: Redox homeostasis > ascorbate-based redox regulation > ascorbate metabolism > L-galactose biosynthesis pathway (15); Redox homeostasis > ascorbate-based redox regulation > ascorbate metabolism > L-gulose and D-gluconorate biosynthesis pathways (2); Redox homeostasis > ascorbate-based redox regulation > ascorbate metabolism > ascorbate transporter (3)

Redox homeostasis > ascorbate-based redox regulation > ascorbate metabolism > L-galactose biosynthesis pathway (15):
Lj2A394T33, Lj1C879T2, Lj3C720T8, Lj9A580G54, Lj4A191T47, Lj6A651T65, Lj8A172T68, Lj2A434T50, Lj7A516T66, Lj2C260T11, Lj5A224G46, Lj8A78T48, Lj2A442T43, Lj2C442T0, Lj1C943T6

Redox homeostasis > ascorbate-based redox regulation > ascorbate metabolism > L-gulose and D-gluconorate biosynthesis pathways (2):
Lj8A589T30 Lj7C494G1

Redox homeostasis > ascorbate-based redox regulation > ascorbate metabolism > ascorbate transporter (3):
Lj9C584T6 Lj7A511G74 Lj1A141T51
